Protoporphyrin-IX biosynthesis in Colletotrichum fructicola Nara gc5

Class: Porphyrin-containing compound metabolism. Proteins placed by automatic annotation (unreviewed entries).

Sub-pathway: 5-aminolevulinate from glycine
Step 1 of 1: 5-aminolevulinate synthase (EC 2.3.1.37). Genes: CGGC5_v007755 (L2FZJ7)
  succinyl-CoA + glycine + H(+) = 5-aminolevulinate + CO2 + CoA [RHEA:12921]

Sub-pathway: coproporphyrinogen-III from 5-aminolevulinate
Step 1 of 4: porphobilinogen synthase (EC 4.2.1.24). Genes: HEM2 (CGGC5_v015737, A0A7J6IJP7)
  2 5-aminolevulinate = porphobilinogen + 2 H2O + H(+) [RHEA:24064]
Step 4 of 4: uroporphyrinogen decarboxylase (EC 4.1.1.37). Genes: HEM12 (CGGC5_v001179, A0A7J6JL76)
  uroporphyrinogen III + 4 H(+) = coproporphyrinogen III + 4 CO2 [RHEA:19865]
  uroporphyrinogen I + 4 H(+) = coproporphyrinogen I + 4 CO2 [RHEA:31239]

Sub-pathway: protoporphyrin-IX from protoporphyrinogen-IX
Step 1 of 1: protoporphyrinogen oxidase (EC 1.3.3.4). Genes: hem14 (CGGC5_v000558, A0A7J6JND2)
  protoporphyrinogen IX + 3 O2 = protoporphyrin IX + 3 H2O2 [RHEA:25576]

Not placed at a step:
Other members. Genes: hem13 (CGGC5_v010021, L2FLI6), ups1 (CGGC5_v007835, A0A7J6J6L3), HEM13 (CGGC5_v003091, A0A7J6JDG0), pda-1 (CGGC5_v003315, A0A7J6JJN3)
